Cationic antimicrobial peptide (CAMP) resistance - Polaribacter sejongensis
KEGG pathway pun01503
Organism: Polaribacter sejongensis (Prokaryotes > Bacteria > Bacteroidota > Polaribacter)
Projected from a reference pathway through KEGG orthologs, so not all of it need apply to this organism.
Class: Human Diseases > Drug resistance: antimicrobial

Interactions and regulation (reference wiring, genes placed by orthology)
  Key: -> activation, -| inhibition, => induced expression, =| repressed expression, --- binding, -+- dissociation, ..> indirect effect, -/- lost interaction, ... state change.
  NQP51_11890 [acrA] --- NQP51_02735 [tolC]/NQP51_13015 [tolC]/NQP51_01345 [tolC]
  lpxA -> KDO2-lipid A

Genes
  NQP51_05495: N-acetylmuramoyl-L-alanine amidase [K01448; EC 3.5.1.28]
  NQP51_05635: peptidylprolyl isomerase [K03767; EC 5.2.1.8]
  NQP51_11890: efflux RND transporter periplasmic adaptor subunit [K03585]
  NQP51_02735: TolC family protein [K12340]
  NQP51_13015: TolC family protein [K12340]
  NQP51_01345: TolC family protein [K12340]
  lpxA (NQP51_01765): acyl-ACP--UDP-N-acetylglucosamine O-acyltransferase [K00677; EC 2.3.1.129]
